Glyoxylate cycle in Nocardia otitidiscaviarum

Class: Carbohydrate metabolism. Proteins placed by automatic annotation (unreviewed entries).

Sub-pathway: (S)-malate from isocitrate
Step 2 of 2: malate synthase (EC 2.3.3.9). Genes: glcB (NCTC1934_06531, A0A379JKL3)
  glyoxylate + acetyl-CoA + H2O = (S)-malate + CoA + H(+) [RHEA:18181]
